Pathway: Flavone and flavonol biosynthesis - Arabidopsis lyrata (lyrate rockcress)
KEGG pathway aly00944
Organism: Arabidopsis lyrata (lyrate rockcress) (Eukaryotes > Plants > Eudicots > Mustard family)
Genes are placed on KEGG's reference pathway by orthology. The organism may not use every step.
Class: Metabolism > Biosynthesis of other secondary metabolites

Flavones and flavonols (3-hydroxyflavones) are common flavonoids in the plant kingdom. They are synthesized as part of the flavonoid modification pathways in aglycone and glucoside forms.

## Reactions
Apigenin => Luteolin. Apigenin + [Reduced NADPH---hemoprotein reductase] + Oxygen <=> Luteolin + [Oxidized NADPH---hemoprotein reductase] + H2O (R06537, EC 1.14.14.82). Catalysed by flavonoid 3'-monooxygenase: 9309404.
Kaempferol => Quercetin. Kaempferol + [Reduced NADPH---hemoprotein reductase] + Oxygen <=> Quercetin + [Oxidized NADPH---hemoprotein reductase] + H2O (R06538, EC 1.14.14.82). Catalysed by flavonoid 3'-monooxygenase: 9309404.
Quercetin => Quercitrin. Quercetin + UDP-L-rhamnose <=> Quercitrin + UDP (R09803, EC 2.4.1.-). Catalysed by flavonol-3-O-rhamnosyltransferase: 9326939.
Kaempferol => Afzelin. Kaempferol + UDP-L-rhamnose <=> Afzelin + UDP (R09802, EC 2.4.1.-). Catalysed by flavonol-3-O-rhamnosyltransferase: 9326939.

## Compounds on the reference map, across all species
Quercetin; Quercetin 3-sulfate; Quercetin 3,3'-bissulfate; Quercetin 3,4'-bissulfate; 3,7-Di-O-methylquercetin; Vitexin; Acacetin; Apigenin; Luteolin; Isovitexin; Quercitrin; Luteolin 7-O-glucuronide; Quercetin 3,3',7-trissulfate; Quercetin 3,4',7-trissulfate; Luteolin 7-O-beta-D-glucoside; Vitexin 2''-O-beta-D-glucoside; Isovitexin 2''-O-beta-D-glucoside; Chrysoeriol; 3-O-Methylquercetin; 3,7,4'-Tri-O-methylquercetin; Apigenin 7-O-beta-D-glucoside; Apigenin 7-O-[beta-D-apiosyl-(1->2)-beta-D-glucoside]; Luteolin 7-O-[beta-D-glucuronosyl-(1->2)-beta-D-glucuronide]-4'-O-beta-D-glucuronide; Malonylapiin; Isoquercitrin; Rutin; Kaempferol; Kaempferide; Myricetin; Quercetin 3-(2G-xylosylrutinoside); Syringetin; Kaempferol 3-O-glucoside; Kaempferol-3-O-galactoside; Apigenin 7-O-neohesperidoside; Vitexin 2''-O-beta-L-rhamnoside; Isoswertisin 2''-rhamnoside; Scolymoside; Luteolin 7-O-[beta-D-glucuronosyl-(1->2)-beta-D-glucuronide]; Laricitrin; Kaempferol 3-O-beta-D-glucosyl-(1->2)-beta-D-glucoside; Kaempferol 3-sophorotrioside; Kaempferol 3-O-[6-(4-coumaroyl)-beta-D-glucosyl-(1->2)-beta-D-glucosyl-(1->2)-beta-D-glucoside]; Quercetin 3-O-[beta-D-xylosyl-(1->2)-beta-D-glucoside]; Quercetin 3-O-(6-O-malonyl-beta-D-glucoside); Quercetin 3-O-beta-D-glucosyl-(1->2)-beta-D-glucoside; Quercetin 3-sophorotrioside; Kaempferol 3-O-beta-D-glucosylgalactoside; Afzelin; Quercetin 3-O-rhamnoside 7-O-glucoside; Kaempferol-3-O-rutinoside; Kaempferol 3-O-rhamnoside-7-O-glucoside

## Related pathways
Flavonoid biosynthesis
